Organism: Helianthus annuus
Source: MapMan bin assignment (PLAZA 5.0)

Genes assigned to this bin (1):
- HanXRQChr03g0082331

MapMan bin: Protein homeostasis > ubiquitin-proteasome system > ubiquitin-fold protein deconjugation > ubiquitin deconjugation > UBP deubiquitinase activities > deubiquitinase (UBP26)
Identifier: 19.2.3.1.1.11
Parent bin: Protein homeostasis > ubiquitin-proteasome system > ubiquitin-fold protein deconjugation > ubiquitin deconjugation > UBP deubiquitinase activities
